Nucleotide Metabolism in Acidibacillus ferrooxidans SLC66
Subsystem of EMBL GEMs Acidibacillus ferrooxidans SLC66, a genome-scale metabolic model of Acidibacillus ferrooxidans SLC66. It holds 4 reactions and 4 genes.
The model file names no subsystems; reactions are grouped by the subsystem or pathway that their identifiers have in BiGG, VMH, KEGG or MetaCyc, so a group may be only a fragment of its pathway.

1. Adenylate kinase (Inorganic triphosphate), EC 2.7.4.3
   AMP + Inorganic triphosphate ⇌ ADP + Diphosphate  (cytosol)
   Genes: WP_067561614.1

2. CMP deaminase, EC 3.5.4.12
   CMP + H+ + H2O → Ammonium + UMP  (cytosol)
   Genes: WP_067561271.1

3. CTP synthase  NH3, EC 6.3.4.2
   ATP + Ammonium + UTP → ADP + CTP + 2 H+ + Phosphate  (cytosol)
   Genes: WP_067564141.1

4. 5-Methylcytosine aminohydrolase, EC 3.5.4.1
   H+ + H2O + 5-Methylcytosine ⇌ Ammonium + Thymine  (cytosol)
   Genes: WP_067564017.1